# RNA biosynthesis > transcriptional regulation > B3  transcription factor superfamily > transcription factor (RAV/NGATHA)

Organism: Oropetium thomaeum
Source: MapMan bin assignment (PLAZA 5.0)

Genes assigned to this bin (13):
Ot_Un210_g02978, Ot_Chr10_g16880, Ot_Chr2_g10923, Ot_Chr6_g01480, Ot_Chr1_g21122, Ot_Chr1_g21720, Ot_Chr4_g21402, Ot_Chr3_g11517, Ot_Chr5_gn36294, Ot_Chr9_g23150, Ot_Chr3_g07081, Ot_Chr5_g03987, Ot_Chr3_g07082

Identifier: 15.5.5.3
Parent bin: RNA biosynthesis > transcriptional regulation > B3  transcription factor superfamily
